Acetyl-CoA biosynthesis in Immundisolibacter cernigliae

Class: Metabolic intermediate biosynthesis. Proteins placed by automatic annotation (unreviewed entries).

Sub-pathway: acetyl-CoA from acetate
Step 1 of 2: acetate kinase (EC 2.7.2.1). Genes: ackA (PG2T_14830, A0A1B1YXH6)
  acetate + ATP = acetyl phosphate + ADP [RHEA:11352]
